UDP-N-acetyl-alpha-D-glucosamine biosynthesis in Mesosutterella multiformis

Class: Nucleotide-sugar biosynthesis. Proteins placed by automatic annotation (unreviewed entries).

Sub-pathway: UDP-N-acetyl-alpha-D-glucosamine from N-acetyl-alpha-D-glucosamine 1-phosphate
Step 1 of 1: UDP-N-acetylglucosamine diphosphorylase (EC 2.7.7.23); glucosamine-1-phosphate N-acetyltransferase (EC 2.3.1.157). Genes: glmU (MESMUL_05920, A0A388SAC2)
  N-acetyl-alpha-D-glucosamine 1-phosphate + UTP + H(+) = UDP-N-acetyl-alpha-D-glucosamine + diphosphate [RHEA:13509]
  alpha-D-glucosamine 1-phosphate + acetyl-CoA = N-acetyl-alpha-D-glucosamine 1-phosphate + CoA + H(+) [RHEA:13725]
